Organism: Asparagus officinalis
Source: MapMan bin assignment (PLAZA 5.0)

Genes assigned to this bin (1):
- evm.TU.AsparagusV1_01.3061.V1.1

MapMan bin: DNA damage response > homologous recombination repair (HR) > Smc5-Smc6 complex > NSE5-NSE6 subcomplex > component NSE6/SNI1
Identifier: 14.3.6.3.2
Parent bin: DNA damage response > homologous recombination repair (HR) > Smc5-Smc6 complex > NSE5-NSE6 subcomplex
